Photosynthesis > photophosphorylation > photosystem II > PS-II complex > reaction center complex > component D1/PsbA
Solanum tuberosum, MapMan bin assignment (PLAZA 5.0)

Identifier: 1.1.1.2.1.1
Parent bin: Photosynthesis > photophosphorylation > photosystem II > PS-II complex > reaction center complex

Genes assigned to this bin (1):
- PGSC0003DMG400004211
